TRNA-queuosine biosynthesis in Achromobacter arsenitoxydans SY8

Class: tRNA modification. Proteins placed by automatic annotation (unreviewed entries).

Member: preQ1 synthase (EC 1.7.1.13). Genes: queF (KYC_26597, H0FEV5)
  7-aminomethyl-7-carbaguanine + 2 NADP(+) = 7-cyano-7-carbaguanine + 2 NADPH + 3 H(+) [RHEA:13409]
Member: tRNA-guanosine(34) preQ1 transglycosylase (EC 2.4.2.29). Genes: tgt (KYC_13567, H0F7G7)
  7-aminomethyl-7-carbaguanine + guanosine(34) in tRNA = 7-aminomethyl-7-carbaguanosine(34) in tRNA + guanine [RHEA:24104]
Member: S-adenosylmethionine:tRNA ribosyltransferase-isomerase (EC 2.4.99.17). Genes: queA (KYC_13562, H0F7G6)
  7-aminomethyl-7-carbaguanosine(34) in tRNA + S-adenosyl-L-methionine = epoxyqueuosine(34) in tRNA + adenine + L-methionine + 2 H(+) [RHEA:32155]
Member: epoxyqueuosine reductase (EC 1.17.99.6). Genes: queH (KYC_18760, H0FA74)
  epoxyqueuosine(34) in tRNA + AH2 = queuosine(34) in tRNA + A + H2O [RHEA:32159]
